L-arginine degradation via ADI pathway in Marinihelvus fidelis

Class: Amino-acid degradation. Proteins placed by automatic annotation (unreviewed entries).

Sub-pathway: carbamoyl phosphate from L-arginine
Step 1 of 2: arginine deiminase (EC 3.5.3.6). Genes: arcA (F3N42_14255, A0A5N0T4N8)
  L-arginine + H2O = L-citrulline + NH4(+) [RHEA:19597]
